N(7)-methylguanine-tRNA biosynthesis in Diaphorina citri

Class: tRNA modification. Proteins placed by automatic annotation (unreviewed entries).

Member: tRNA (guanine(46)-N(7))-methyltransferase (EC 2.1.1.33). Genes: LOC103517278 (A0A1S4EL54)
  guanosine(46) in tRNA + S-adenosyl-L-methionine = N(7)-methylguanosine(46) in tRNA + S-adenosyl-L-homocysteine [RHEA:42708]
Other members. Genes: LOC103513809 (A0A1S3D8X4)
